Organism: Arcobacter nitrofigilis DSM 7299, genome GCF_000092245.1 (Campylobacterota); 1 of 8 orthologous groups of one pathway present.

- NtpI, Archaeal/vacuolar-type H+-ATPase subunit I/STV1 (COG1269; EC 7.1.2.2): ARNIT_RS10405 (WP_013135889.1, 284 aa)
Not found in this genome: NtpA (COG1155), NtpB (COG1156), NtpE (COG1390), NtpD (COG1394), NtpF (COG1436), NtpC (COG1527), NtpH (COG2811)

Pathway or system: A/V-type ATP synthase.
